AMP biosynthesis via salvage pathway in Lasius niger

Class: Purine metabolism. Proteins placed by automatic annotation (unreviewed entries).

Sub-pathway: AMP from adenine
Step 1 of 1: adenine phosphoribosyltransferase (EC 2.4.2.7). Genes: RF55_3050 (A0A0J7L229)
  AMP + diphosphate = 5-phospho-alpha-D-ribose 1-diphosphate + adenine [RHEA:16609]

Sub-pathway: AMP from adenosine
Step 1 of 1: adenosine kinase (EC 2.7.1.20). Genes: RF55_4833 (A0A0J7KXH2)
  adenosine + ATP = AMP + ADP + H(+) [RHEA:20824]
